Organism: Nocardioides szechwanensis. Proteins placed by automatic annotation (unreviewed entries).

Sub-pathway: sirohydrochlorin from precorrin-2
Step 1 of 1: precorrin-2 dehydrogenase (EC 1.3.1.76). Genes: SAMN05192576_1230 (A0A1G9X1L7)
  precorrin-2 + NAD(+) = sirohydrochlorin + NADH + 2 H(+) [RHEA:15613]

Pathway: siroheme biosynthesis (porphyrin-containing compound metabolism) in Nocardioides szechwanensis.
